Lipoic acid metabolism - Roseimicrobium sp. ORNL1
KEGG pathway roo00785
Organism: Roseimicrobium sp. ORNL1 (Prokaryotes > Bacteria > Verrucomicrobiota > Roseimicrobium)
Derived from the reference map by orthology, which does not show that the pathway is active here.
Class: Metabolism > Metabolism of cofactors and vitamins

[Pyruvate oxidation, pyruvate => acetyl-CoA (module M00307, complete in this genome)]
1) Pyruvate + Thiamin diphosphate => 2-(alpha-Hydroxyethyl)thiamine diphosphate. Pyruvate + Thiamin diphosphate <=> 2-(alpha-Hydroxyethyl)thiamine diphosphate + CO2 (R00014, EC 1.2.4.1). Catalysed by pyruvate dehydrogenase E1 component subunit alpha: pdhA (G5S37_30350); pyruvate dehydrogenase E1 component subunit beta: G5S37_30340.
2) 2-(alpha-Hydroxyethyl)thiamine diphosphate + Enzyme N6-(lipoyl)lysine <=> [Dihydrolipoyllysine-residue acetyltransferase] S-acetyldihydrolipoyllysine + Thiamin diphosphate (R03270, EC 1.2.4.1). Catalysed by pyruvate dehydrogenase E1 component subunit alpha: pdhA; pyruvate dehydrogenase E1 component subunit beta: G5S37_30340.
3) [Dihydrolipoyllysine-residue acetyltransferase] S-acetyldihydrolipoyllysine => Acetyl-CoA + Enzyme N6-(dihydrolipoyl)lysine. Acetyl-CoA + Enzyme N6-(dihydrolipoyl)lysine <=> CoA + [Dihydrolipoyllysine-residue acetyltransferase] S-acetyldihydrolipoyllysine (R02569, EC 2.3.1.12). Catalysed by pyruvate dehydrogenase E2 component (dihydrolipoyllysine-residue acetyltransferase): G5S37_13390.
  Alternative to steps 1-3: Pyruvate => Acetyl-CoA. Pyruvate + CoA + NAD+ <=> Acetyl-CoA + CO2 + NADH + H+ (R00209, EC 1.2.1.104). Catalysed by pyruvate dehydrogenase E1 component subunit alpha: pdhA; pyruvate dehydrogenase E1 component subunit beta: G5S37_30340; dihydrolipoyl dehydrogenase: lpdA (G5S37_30105); pyruvate dehydrogenase E2 component (dihydrolipoyllysine-residue acetyltransferase): G5S37_13390.
4) Enzyme N6-(dihydrolipoyl)lysine <=> Enzyme N6-(lipoyl)lysine. Enzyme N6-(dihydrolipoyl)lysine + NAD+ <=> Enzyme N6-(lipoyl)lysine + NADH + H+ (R07618, EC 1.8.1.4). Catalysed by dihydrolipoyl dehydrogenase: lpdA.

[Glycine cleavage system (module M00621, complete in this genome)]
1) Glycine + Lipoylprotein <=> [Protein]-S8-aminomethyldihydrolipoyllysine + CO2 (R03425, EC 1.4.4.2). Catalysed by glycine cleavage system P protein (glycine dehydrogenase): gcvP (G5S37_02560).
2) [Protein]-S8-aminomethyldihydrolipoyllysine + Tetrahydrofolate <=> Dihydrolipoylprotein + 5,10-Methylenetetrahydrofolate + Ammonia (R04125, EC 2.1.2.10). Catalysed by glycine cleavage system T protein (aminomethyltransferase): gcvT (G5S37_02550).
3) Dihydrolipoylprotein <=> Lipoylprotein. Dihydrolipoylprotein + NAD+ <=> Lipoylprotein + NADH + H+ (R03815, EC 1.8.1.4). Catalysed by dihydrolipoyl dehydrogenase: lpdA.
4) From the substrate of step 2: Glycine + Tetrahydrofolate => Ammonia + 5,10-Methylenetetrahydrofolate. Glycine + Tetrahydrofolate + NAD+ <=> 5,10-Methylenetetrahydrofolate + Ammonia + CO2 + NADH + H+ (R01221, EC 1.4.1.27). Catalysed by glycine cleavage system P protein (glycine dehydrogenase): gcvP; dihydrolipoyl dehydrogenase: lpdA; glycine cleavage system T protein (aminomethyltransferase): gcvT; glycine cleavage system H protein: gcvH (G5S37_02555), G5S37_03885.

[Lipoic acid biosynthesis, plants and bacteria, octanoyl-ACP => dihydrolipoyl-E2/H (module M00881, partly present)]
1) Octanoyl-[acp] => [Lipoyl-carrier protein E2]-N6-octanoyl-L-lysine. Reaction R12427. No gene is listed for this step.
2) [Lipoyl-carrier protein E2]-N6-octanoyl-L-lysine => Enzyme N6-(dihydrolipoyl)lysine. [Lipoyl-carrier protein E2]-N6-octanoyl-L-lysine + [Fe-S] cluster scaffold protein carrying a [4Fe-4S]2+ cluster + 2 S-Adenosyl-L-methionine + 2 Reduced [2Fe-2S] ferredoxin + 8 H+ <=> Enzyme N6-(dihydrolipoyl)lysine + [Fe-S] cluster scaffold protein + 2 Hydrogen sulfide + 4 Fe2+ + 2 L-Methionine + 2 5'-Deoxyadenosine + 2 Oxidized [2Fe-2S] ferredoxin (R12423, EC 2.8.1.8). Catalysed by lipoyl synthase: lipA (G5S37_12005).
3) From the substrate of step 1: Octanoyl-[acp] => [Glycine cleavage system H]-N6-octanoyl-L-lysine. Octanoyl-[acp] + Glycine cleavage system H <=> [Glycine cleavage system H]-N6-octanoyl-L-lysine + Acyl-carrier protein (R12428, EC 2.3.1.181). Catalysed by lipoyl(octanoyl) transferase: G5S37_09520.
4) [Glycine cleavage system H]-N6-octanoyl-L-lysine => Dihydrolipoylprotein. [Glycine cleavage system H]-N6-octanoyl-L-lysine + [Fe-S] cluster scaffold protein carrying a [4Fe-4S]2+ cluster + 2 S-Adenosyl-L-methionine + 2 Reduced [2Fe-2S] ferredoxin + 8 H+ <=> Dihydrolipoylprotein + [Fe-S] cluster scaffold protein + 2 Hydrogen sulfide + 4 Fe2+ + 2 L-Methionine + 2 5'-Deoxyadenosine + 2 Oxidized [2Fe-2S] ferredoxin (R12424, EC 2.8.1.8). Catalysed by lipoyl synthase: lipA.

[Further reactions]
  2-Oxoglutarate + Thiamin diphosphate => 3-Carboxy-1-hydroxypropyl-ThPP. 2-Oxoglutarate + Thiamin diphosphate <=> 3-Carboxy-1-hydroxypropyl-ThPP + CO2 (R00621, EC 1.2.4.2). Catalysed by 2-oxoglutarate dehydrogenase E1 component: G5S37_05520.
  3-Carboxy-1-hydroxypropyl-ThPP + Enzyme N6-(lipoyl)lysine <=> [Dihydrolipoyllysine-residue succinyltransferase] S-succinyldihydrolipoyllysine + Thiamin diphosphate (R03316, EC 1.2.4.2). Catalysed by 2-oxoglutarate dehydrogenase E1 component: G5S37_05520.
  [Dihydrolipoyllysine-residue succinyltransferase] S-glutaryldihydrolipoyllysine => Enzyme N6-(dihydrolipoyl)lysine + Glutaryl-CoA. Glutaryl-CoA + Enzyme N6-(dihydrolipoyl)lysine <=> CoA + [Dihydrolipoyllysine-residue succinyltransferase] S-glutaryldihydrolipoyllysine (R02571, EC 2.3.1.61). Catalysed by 2-oxoglutarate dehydrogenase E2 component (dihydrolipoamide succinyltransferase): sucB (G5S37_05535).
  [Dihydrolipoyllysine-residue succinyltransferase] S-succinyldihydrolipoyllysine => Succinyl-CoA + Enzyme N6-(dihydrolipoyl)lysine. Succinyl-CoA + Enzyme N6-(dihydrolipoyl)lysine <=> CoA + [Dihydrolipoyllysine-residue succinyltransferase] S-succinyldihydrolipoyllysine (R02570, EC 2.3.1.61). Catalysed by 2-oxoglutarate dehydrogenase E2 component (dihydrolipoamide succinyltransferase): sucB.

[Modules complete in this genome]
  Glycine cleavage system (M00621)
  Pyruvate oxidation, pyruvate => acetyl-CoA (M00307)
